Chorismate biosynthesis in Vibrio gigantis

Class: Metabolic intermediate biosynthesis. Proteins placed by automatic annotation (unreviewed entries).

Sub-pathway: chorismate from D-erythrose 4-phosphate and phosphoenolpyruvate
Step 1 of 7: 3-deoxy-7-phosphoheptulonate synthase (EC 2.5.1.54). Genes: F4W18_21930 (A0A5M9N4T7), F4W18_20640 (A0A5M9N4X6), aroG (F4W18_09375, A0A5M9P039)
  D-erythrose 4-phosphate + phosphoenolpyruvate + H2O = 7-phospho-2-dehydro-3-deoxy-D-arabino-heptonate + phosphate [RHEA:14717]
Step 2 of 7: 3-dehydroquinate synthase (EC 4.2.3.4). Genes: aroB (F4W18_18275, A0A5M9NEJ7)
  7-phospho-2-dehydro-3-deoxy-D-arabino-heptonate = 3-dehydroquinate + phosphate [RHEA:21968]
Step 3 of 7: 3-dehydroquinate dehydratase (EC 4.2.1.10). Genes: aroQ (F4W18_17915, A0A5M9ND09)
  3-dehydroquinate = 3-dehydroshikimate + H2O [RHEA:21096]
Step 4 of 7: shikimate dehydrogenase (NADP(+)) (EC 1.1.1.25). Genes: aroE (F4W18_23065, A0A5M9N6E1)
  shikimate + NADP(+) = 3-dehydroshikimate + NADPH + H(+) [RHEA:17737]
Step 5 of 7: shikimate kinase (EC 2.7.1.71). Genes: aroK (F4W18_18270, A0A5M9NEP0)
  shikimate + ATP = 3-phosphoshikimate + ADP + H(+) [RHEA:13121]
Step 6 of 7: 3-phosphoshikimate 1-carboxyvinyltransferase (EC 2.5.1.19). Genes: aroA (F4W18_10375, A0A5M9NYY1)
  3-phosphoshikimate + phosphoenolpyruvate = 5-O-(1-carboxyvinyl)-3-phosphoshikimate + phosphate [RHEA:21256]
Step 7 of 7: chorismate synthase (EC 4.2.3.5). Genes: aroC (F4W18_14820, A0A5M9NUW6)
  5-O-(1-carboxyvinyl)-3-phosphoshikimate = chorismate + phosphate [RHEA:21020]
